Porphyrin metabolism - Neisseria brasiliensis
KEGG pathway nbl00860
Organism: Neisseria brasiliensis (Prokaryotes > Bacteria > Betaproteobacteria > Neisseria)
Projected from a reference pathway through KEGG orthologs, so not all of it need apply to this organism.
Class: Metabolism > Metabolism of cofactors and vitamins

Porphyrins are a group of chemical compounds with the backbone ring structure consisting of four linked pyrrole units. Metal complexes of porphyrins, as well as those of corrinoids with the one-carbon shorter ring structure, play important biological roles. They include iron-containing heme, magnesium-containing chlorophyll, nickel-containing coenzyme F430 and cobalt-containing cobamide (such as vitamin B12 coenzyme) as shown in this map.

## Heme biosynthesis, plants and bacteria, glutamate => heme (module M00121, partly present)
(1) L-Glutamate => L-Glutamyl-tRNA(Glu). tRNA(Glu) + L-Glutamate + ATP <=> L-Glutamyl-tRNA(Glu) + Diphosphate + AMP (R05578, EC 6.1.1.17). Catalysed by glutamyl-tRNA synthetase: GJV52_05715.
(2) L-Glutamyl-tRNA(Glu) => (S)-4-Amino-5-oxopentanoate. L-Glutamyl-tRNA(Glu) + NADPH + H+ <=> (S)-4-Amino-5-oxopentanoate + tRNA(Glu) + NADP+ (R04109, EC 1.2.1.70). Catalysed by glutamyl-tRNA reductase: GJV52_02555.
(3) (S)-4-Amino-5-oxopentanoate => 5-Aminolevulinate. 5-Aminolevulinate <=> (S)-4-Amino-5-oxopentanoate (R02272, EC 5.4.3.8). Catalysed by glutamate-1-semialdehyde 2,1-aminomutase: hemL (GJV52_08355).
(4) 5-Aminolevulinate => Porphobilinogen. 2 5-Aminolevulinate <=> Porphobilinogen + 2 H2O (R00036, EC 4.2.1.24). Catalysed by porphobilinogen synthase: hemB (GJV52_09985).
(5) Porphobilinogen => Hydroxymethylbilane. 4 Porphobilinogen + H2O <=> Hydroxymethylbilane + 4 Ammonia (R00084, EC 2.5.1.61). Catalysed by hydroxymethylbilane synthase: hemC (GJV52_02505).
(6) Hydroxymethylbilane => Uroporphyrinogen III. Reaction R03165. No gene is listed for this step.
(7) Uroporphyrinogen III => Coproporphyrinogen III. Uroporphyrinogen III <=> Coproporphyrinogen III + 4 CO2 (R03197, EC 4.1.1.37). Catalysed by uroporphyrinogen decarboxylase: GJV52_09935.
(8) Coproporphyrinogen III => Protoporphyrinogen IX. Coproporphyrinogen III + Oxygen <=> Protoporphyrinogen IX + 2 CO2 + 2 H2O (R03220, EC 1.3.3.3). Catalysed by coproporphyrinogen III oxidase: hemF (GJV52_12170). Alternatively: Coproporphyrinogen III + 2 S-Adenosyl-L-methionine <=> Protoporphyrinogen IX + 2 CO2 + 2 L-Methionine + 2 5'-Deoxyadenosine (R06895, EC 1.3.98.3). Catalysed by oxygen-independent coproporphyrinogen III oxidase: hemN (GJV52_08450).
(9) Protoporphyrinogen IX => Protoporphyrin. Protoporphyrinogen IX + 3 Acceptor <=> Protoporphyrin + 3 Reduced acceptor (R12605, EC 1.3.99.-). Catalysed by protoporphyrinogen IX oxidase: GJV52_05760.
(10) Protoporphyrin => Heme. Protoporphyrin + Fe2+ <=> Heme + 2 H+ (R00310, EC 4.98.1.1). Catalysed by protoporphyrin/coproporphyrin ferrochelatase: GJV52_01740.

## Siroheme biosynthesis, glutamyl-tRNA => siroheme (module M00846, partly present)
(1) L-Glutamyl-tRNA(Glu) => (S)-4-Amino-5-oxopentanoate. Reaction R04109 (GJV52_02555), as in step 2 of module M00121.
(2) (S)-4-Amino-5-oxopentanoate => 5-Aminolevulinate. Reaction R02272 (hemL), as in step 3 of module M00121.
(3) 5-Aminolevulinate => Porphobilinogen. Reaction R00036 (hemB), as in step 4 of module M00121.
(4) Porphobilinogen => Hydroxymethylbilane. Reaction R00084 (hemC), as in step 5 of module M00121.
(5) Hydroxymethylbilane => Uroporphyrinogen III. Reaction R03165. No gene is listed for this step.
(6) Uroporphyrinogen III => Precorrin 2. 2 S-Adenosyl-L-methionine + Uroporphyrinogen III <=> 2 S-Adenosyl-L-homocysteine + Precorrin 2 (R03194, EC 2.1.1.107). Catalysed by uroporphyrin-III C-methyltransferase / precorrin-2 dehydrogenase / sirohydrochlorin ferrochelatase: cobA (GJV52_11205); uroporphyrin-III C-methyltransferase: GJV52_09925.
(7) Precorrin 2 => Sirohydrochlorin. Precorrin 2 + NAD+ <=> Sirohydrochlorin + NADH + H+ (R03947, EC 1.3.1.76). Catalysed by uroporphyrin-III C-methyltransferase / precorrin-2 dehydrogenase / sirohydrochlorin ferrochelatase: cobA.
(8) Sirohydrochlorin => Siroheme. Siroheme + 2 H+ <=> Fe2+ + Sirohydrochlorin (R02864, EC 4.99.1.4). Catalysed by uroporphyrin-III C-methyltransferase / precorrin-2 dehydrogenase / sirohydrochlorin ferrochelatase: cobA.

## Further reactions
* Coproporphyrin III => Fe-coproporphyrin III. Fe-coproporphyrin III + 2 H+ <=> Coproporphyrin III + Fe2+ (R11329, EC 4.99.1.9). Catalysed by protoporphyrin/coproporphyrin ferrochelatase: GJV52_01740.
* Uroporphyrinogen I => Coproporphyrinogen I. Uroporphyrinogen I <=> Coproporphyrinogen I + 4 CO2 (R04972, EC 4.1.1.37). Catalysed by uroporphyrinogen decarboxylase: GJV52_09935.
* Fe2+ => Fe3+. Oxygen + 4 Fe2+ + 4 H+ <=> 4 Fe3+ + 2 H2O (R00078, EC 1.16.3.1). Catalysed by bacterioferritin: GJV52_00580, bfr (GJV52_11035), bfr (GJV52_11040).
* Heme => Biliverdin-IX-delta + Fe2+. Heme + 3 Reduced acceptor + 3 Oxygen <=> Biliverdin-IX-delta + CO + Fe2+ + 3 Acceptor + 3 H2O (R11816, EC 1.14.99.58). Catalysed by heme oxygenase (biliverdin-IX-beta and delta-forming): GJV52_03840.
* Heme => Biliverdin-IX-beta + Fe2+. Heme + 3 Reduced acceptor + 3 Oxygen <=> Biliverdin-IX-beta + CO + Fe2+ + 3 Acceptor + 3 H2O (R11817, EC 1.14.99.58). Catalysed by heme oxygenase (biliverdin-IX-beta and delta-forming): GJV52_03840.
